Tricarboxylic acid cycle in Winogradskyella endarachnes

Class: Carbohydrate metabolism. Proteins placed by automatic annotation (unreviewed entries).

Sub-pathway: (S)-malate from fumarate
Step 1 of 1: fumarate hydratase (EC 4.2.1.2). Genes: fumC (GN138_02150, A0A6L6U6Q4)
  (S)-malate = fumarate + H2O [RHEA:12460]

Sub-pathway: oxaloacetate from (S)-malate (quinone route)
Step 1 of 1: malate dehydrogenase (quinone) (EC 1.1.5.4). Genes: mqo (GN138_00330, A0A6L6U4J1)
  (S)-malate + a quinone = a quinol + oxaloacetate [RHEA:46012]

Sub-pathway: isocitrate from oxaloacetate
Step 1 of 2: citrate synthase (unknown stereospecificity) (EC 2.3.3.16); citrate (Si)-synthase (EC 2.3.3.1). Genes: GN138_13685 (A0A6L6UEY8)
  oxaloacetate + acetyl-CoA + H2O = citrate + CoA + H(+) [RHEA:16845]
Step 2 of 2: aconitate hydratase (EC 4.2.1.3). Genes: GN138_15095 (A0A6L6UFM8)
  citrate = D-threo-isocitrate [RHEA:10336]

Sub-pathway: succinate from succinyl-CoA (ligase route)
Step 1 of 1: succinate--CoA ligase (ADP-forming) (EC 6.2.1.5); succinate--CoA ligase (GDP-forming) (EC 6.2.1.4). Genes: sucC (GN138_06605, A0A6L6U7X4), sucD (GN138_01830, A0A6L6U8G7)
  succinate + ATP + CoA = succinyl-CoA + ADP + phosphate [RHEA:17661]
  GTP + succinate + CoA = succinyl-CoA + GDP + phosphate [RHEA:22120]
